A KEGG organism pathway
Organism: Hoeflea sp. IMCC20628 (Prokaryotes > Bacteria > Alphaproteobacteria > Hoeflea)
Genes are placed on KEGG's reference pathway by orthology. The organism may not use every step.

Reactions:
  7-Methyl-3-oxo-6-octenoyl-CoA => 5-Methylhex-4-enoyl-CoA. 7-Methyl-3-oxo-6-octenoyl-CoA + CoA <=> 5-Methylhex-4-enoyl-CoA + Acetyl-CoA (R08091, EC 2.3.1.16). Catalysed by acetyl-CoA acyltransferase: IMCC20628_01509.
  (2E)-5-Methylhexa-2,4-dienoyl-CoA => 3-Hydroxy-5-methylhex-4-enoyl-CoA. (2E)-5-Methylhexa-2,4-dienoyl-CoA + H2O <=> 3-Hydroxy-5-methylhex-4-enoyl-CoA (R08093, EC 4.2.1.17). Catalysed by enoyl-CoA hydratase: IMCC20628_00129, IMCC20628_03879; 3-hydroxyacyl-CoA dehydrogenase / enoyl-CoA hydratase / 3-hydroxybutyryl-CoA epimerase: IMCC20628_03632.
  3-Hydroxy-5-methylhex-4-enoyl-CoA => 5-Methyl-3-oxo-4-hexenoyl-CoA. 3-Hydroxy-5-methylhex-4-enoyl-CoA + NAD+ <=> 5-Methyl-3-oxo-4-hexenoyl-CoA + NADH + H+ (R08094, EC 1.1.1.35). Catalysed by 3-hydroxyacyl-CoA dehydrogenase / enoyl-CoA hydratase / 3-hydroxybutyryl-CoA epimerase: IMCC20628_03632.
  5-Methyl-3-oxo-4-hexenoyl-CoA => 3-Methylcrotonyl-CoA. 5-Methyl-3-oxo-4-hexenoyl-CoA + CoA <=> 3-Methylcrotonyl-CoA + Acetyl-CoA (R08095, EC 2.3.1.16). Catalysed by acetyl-CoA acyltransferase: IMCC20628_01509.
  cis-2-Methyl-5-isopropylhexa-2,5-dienoyl-CoA => 3-Hydroxy-2,6-dimethyl-5-methylene-heptanoyl-CoA. cis-2-Methyl-5-isopropylhexa-2,5-dienoyl-CoA + H2O <=> 3-Hydroxy-2,6-dimethyl-5-methylene-heptanoyl-CoA (R06411, EC 4.2.1.17). Catalysed by enoyl-CoA hydratase: IMCC20628_00129, IMCC20628_03879; 3-hydroxyacyl-CoA dehydrogenase / enoyl-CoA hydratase / 3-hydroxybutyryl-CoA epimerase: IMCC20628_03632.
  trans-2-Methyl-5-isopropylhexa-2,5-dienoyl-CoA => 3-Hydroxy-2,6-dimethyl-5-methylene-heptanoyl-CoA. trans-2-Methyl-5-isopropylhexa-2,5-dienoyl-CoA + H2O <=> 3-Hydroxy-2,6-dimethyl-5-methylene-heptanoyl-CoA (R06412, EC 4.2.1.17). Catalysed by enoyl-CoA hydratase: IMCC20628_00129, IMCC20628_03879; 3-hydroxyacyl-CoA dehydrogenase / enoyl-CoA hydratase / 3-hydroxybutyryl-CoA epimerase: IMCC20628_03632.

Compounds on the reference map, across all species:
Acetyl-CoA; 2-Methylpropanoyl-CoA; (+)-Camphor; (-)-Camphor; 3-(4-Methylpent-3-en-1-yl)pent-2-enedioyl-CoA; Geranial; Geraniol; Geranoyl-CoA; alpha-Pinene-oxide; 5-Oxo-1,2-campholide; (+)-Bornane-2,5-dione; 3-Methylcrotonyl-CoA; (+)-exo-5-Hydroxycamphor; (Z)-2-Methyl-5-isopropylhexa-2,5-dienal; 3-Hydroxy-3-(4-methylpent-3-en-1-yl)glutaryl-CoA; [(1R)-2,2,3-Trimethyl-5-oxocyclopent-3-enyl]acetyl-CoA; cis-Citral; (R)-(+)-Citronellal; beta-Citronellol; Nerol; alpha-Pinene; Pinocarvone; (S)-(-)-Citronellal; (-)-Citronellol; Myrtenol; Myrtenal; Myrtenic acid; Pinocarveol; trans-2-Methyl-5-isopropylhexa-2,5-dienal; trans-2-Methyl-5-isopropylhexa-2,5-dienoic acid; cis-2-Methyl-5-isopropylhexa-2,5-dienoic acid; trans-2-Methyl-5-isopropylhexa-2,5-dienoyl-CoA; cis-2-Methyl-5-isopropylhexa-2,5-dienoyl-CoA; 3-Hydroxy-2,6-dimethyl-5-methylene-heptanoyl-CoA; 2,6-Dimethyl-5-methylene-3-oxo-heptanoyl-CoA; 3-Isopropylbut-3-enoyl-CoA; 3-Isopropyl-3-butenoic acid; Geranic acid; Citronellate; Citronellyl-CoA; trans-Geranyl-CoA; 7-Methyl-3-oxo-6-octenoyl-CoA; (2E)-5-Methylhexa-2,4-dienoyl-CoA; 3-Hydroxy-5-methylhex-4-enoyl-CoA; 5-Methylhex-4-enoyl-CoA; 5-Methyl-3-oxo-4-hexenoyl-CoA; [(1R)-2,2,3-Trimethyl-5-oxocyclopent-3-enyl]acetate; Bornane-2,6-dione; [(2R)-3,3,4-Trimethyl-6-oxo-3,6-dihydro-1H-pyran-2-yl]acetyl-CoA; (+)-6-exo-Hydroxycamphor; (+)-6-endo-Hydroxycamphor; [(1S)-4-Hydroxy-2,2,3-trimethylcyclopent-3-enyl]acetate; (-)-Bornane-2,5-dione; (-)-5-Oxo-1,2-campholide; (-)-3-exo-Hydroxycamphor

Name of this pathway: Pinene, camphor and geraniol degradation - Hoeflea sp. IMCC20628
KEGG pathway hoe00907
Class: Metabolism > Metabolism of terpenoids and polyketides

Related pathways:
  Valine, leucine and isoleucine degradation
